One subsystem of EMBL GEMs Xanthomonas citri pv vignicola CFBP7111, a genome-scale metabolic model of Xanthomonas citri pv vignicola CFBP7111: 3 reactions and 2 genes.
The model file names no subsystems; reactions are grouped by the subsystem or pathway that their identifiers have in BiGG, VMH, KEGG or MetaCyc, so a group may be only a fragment of its pathway.

1. Glycerate kinase, EC 2.7.1.31
   ATP + (R)-Glycerate => 3-Phospho-D-glycerate + ADP + H+  (cytosol)
   Genes: WP_089113413.1

2. Glycolate dehydrogenase (NAD), EC 1.1.1.79
   Glyoxylate + H+ + NADH => Glycolate + NAD+  (cytosol)
   Genes: WP_089112101.1

3. Glycolate dehydrogenase (NADP), EC 1.1.1.79
   Glyoxylate + H+ + NADPH => Glycolate + NADP+  (cytosol)
   Genes: WP_089112101.1

Genes: WP_089113413.1, WP_089112101.1

Subsystem: Glyoxylate Metabolism